A KEGG organism pathway
Organism: Candidatus Pelagisphaera phototrophica (Prokaryotes > Bacteria > Verrucomicrobiota > Pelagisphaera)
Derived from the reference map by orthology, which does not show that the pathway is active here.

## Genes
- rpoB (GA004_16765): DNA-directed RNA polymerase subunit beta [K03043; EC 2.7.7.6]
- rpoC (GA004_16760): DNA-directed RNA polymerase subunit beta' [K03046; EC 2.7.7.6]
- GA004_16610: DNA-directed RNA polymerase subunit alpha [K03040; EC 2.7.7.6]
- GA004_12160: DNA-directed RNA polymerase subunit omega [K03060; EC 2.7.7.6]

Name of this pathway: RNA polymerase - Candidatus Pelagisphaera phototrophica
KEGG pathway ppht03020
Class: Genetic Information Processing > Transcription
